L-methionine biosynthesis via de novo pathway in Phenylobacterium parvum

Class: Amino-acid biosynthesis. Proteins placed by automatic annotation (unreviewed entries).

Sub-pathway: L-homocysteine from O-succinyl-L-homoserine
Step 1 of 1. Genes: metZ (HYN04_01960, A0A2Z3HYL5)
  O-succinyl-L-homoserine + hydrogen sulfide = L-homocysteine + succinate [RHEA:27826]

Sub-pathway: L-homoserine from L-aspartate
Step 1 of 3: aspartate kinase (EC 2.7.2.4). Genes: HYN04_09520 (A0A2Z3I3B9)
  L-aspartate + ATP = 4-phospho-L-aspartate + ADP [RHEA:23776]
Step 2 of 3: aspartate-semialdehyde dehydrogenase (EC 1.2.1.11). Genes: asd (HYN04_12240, A0A2Z3HYN0)
  L-aspartate 4-semialdehyde + phosphate + NADP(+) = 4-phospho-L-aspartate + NADPH + H(+) [RHEA:24284]

Sub-pathway: L-methionine from L-homocysteine (MetH route)
Step 1 of 1: methionine synthase (EC 2.1.1.13). Genes: metH (HYN04_08325, A0A2Z3I1U5)
  (6S)-5-methyl-5,6,7,8-tetrahydrofolate + L-homocysteine = (6S)-5,6,7,8-tetrahydrofolate + L-methionine [RHEA:11172]

Sub-pathway: O-acetyl-L-homoserine from L-homoserine
Step 1 of 1: homoserine O-acetyltransferase (EC 2.3.1.31). Genes: metXA (HYN04_00235, A0A2Z3HM46)
  L-homoserine + acetyl-CoA = O-acetyl-L-homoserine + CoA [RHEA:13701]

Not placed at a step:
Other members. Genes: HYN04_06370 (A0A2Z3HQ99)
